MapMan bin: Cell cycle > organelle machineries
Species: Galdieria sulphuraria
Database: MapMan bin assignment (Mercator4 X4, Ensembl Plants 39)
Identifier: 13.5
Parent bin: Cell cycle
Child terms with annotated genes: Cell cycle > organelle machineries > DNA replication (7); Cell cycle > organelle machineries > organelle fission (5)

Cell cycle > organelle machineries > DNA replication (7):
- Gasu_14190 (DNA topoisomerase I)
- Gasu_17190 (DNA polymerase I)
- Gasu_46310 (DNA gyrase subunit B)
- Gasu_44730 (single-strand DNA-binding protein)
- Gasu_46240 (uncharacterized protein)
- Gasu_43690 (recombination protein RecA)
- Gasu_10570 (DNA gyrase subunit A)

Cell cycle > organelle machineries > organelle fission (5):
- Gasu_06010 (ribonuclease)
- Gasu_06960 (mitochondrial fission 1 protein)
- Gasu_21120 (cell division protein FtsZ)
- Gasu_23230 (dynamin GTPase)
- Gasu_30500 (cell division inhibitor)
